# Tryptophan metabolism - Cynara cardunculus var. scolymus (artichoke)
KEGG pathway ccav00380
Organism: Cynara cardunculus var. scolymus (artichoke) (Eukaryotes > Plants > Eudicots > Daisy family)
The steps and any description are KEGG's general ones. This genome's genes are matched to them by orthology.
Class: Metabolism > Amino acid metabolism

## Melatonin biosynthesis, plants, tryptophan => serotonin => melatonin (module M00936, complete in this genome)
1) L-Tryptophan => Tryptamine. L-Tryptophan <=> Tryptamine + CO2 (R00685, EC 4.1.1.105, 4.1.1.28). Catalysed by aromatic-L-amino-acid/L-tryptophan decarboxylase: 112520219, 112520220, 112512074, 112525584.
2) Tryptamine => Serotonin. Tryptamine + [Reduced NADPH---hemoprotein reductase] + Oxygen <=> Serotonin + [Oxidized NADPH---hemoprotein reductase] + H2O (R12659, EC 1.14.14.186). Catalysed by tryptamine 5-hydroxylase: 112524546.
3) Serotonin => N-Acetylserotonin. Acetyl-CoA + Serotonin <=> CoA + N-Acetylserotonin (R02911, EC 2.3.1.87). Catalysed by aralkylamine N-acetyltransferase: 112515951, 112513390.
4) N-Acetylserotonin => Melatonin. S-Adenosyl-L-methionine + N-Acetylserotonin <=> S-Adenosyl-L-homocysteine + Melatonin (R03130, EC 2.1.1.4). Catalysed by caffeic acid 3-O-methyltransferase / acetylserotonin O-methyltransferase / flavone 3'-O-methyltransferase: LOC112502160 (112502160), LOC112517955 (112517955), LOC112518480 (112518480), LOC112524515 (112524515); acetylserotonin O-methyltransferase, plant: LOC112505280 (112505280), LOC112525573 (112525573), LOC112525024 (112525024), LOC112504696 (112504696).

## Further reactions
  5-Hydroxy-L-tryptophan => Serotonin. 5-Hydroxy-L-tryptophan <=> Serotonin + CO2 (R02701, EC 4.1.1.28). Catalysed by aromatic-L-amino-acid/L-tryptophan decarboxylase: 112520219, 112520220, 112512074, 112525584.
  3-Hydroxyanthranilate => Cinnavalininate. 2 3-Hydroxyanthranilate + 4 Oxygen <=> Cinnavalininate + 2 Superoxide + 2 Hydrogen peroxide + 2 H+ (R02670, EC 1.11.1.6). Catalysed by catalase: 112508642, 112502747, 112524059, 112525145.
  Indole-3-acetate => 2-Oxoindole-3-acetate. Indole-3-acetate + 2-Oxoglutarate + Oxygen <=> 2-Oxoindole-3-acetate + Succinate + CO2 (R12501, EC 1.14.11.-). Catalysed by 2-oxoglutarate-dependent dioxygenase: 112501269, 112524934, 112526481.
  Indole-3-acetaldehyde => Indole-3-acetate. Indole-3-acetaldehyde + NAD+ + H2O <=> Indole-3-acetate + NADH + H+ (R02678, EC 1.2.1.3). Catalysed by aldehyde dehydrogenase (NAD+): 112509698, 112502786, 112514659, 112515883, 112511498, 112510787, 112512809, 112520952, 112515215, 112519319; aldehyde dehydrogenase family 7 member A1: 112516483.
  Indolepyruvate => Indole-3-acetate. Indolepyruvate + NADPH + H+ + Oxygen <=> Indole-3-acetate + NADP+ + H2O + CO2 (R10181, EC 1.14.13.168). Catalysed by indole-3-pyruvate monooxygenase: 112507589, 112507625, 112508574, 112517843, 112516789, 112520197, 112519615, 112518588, 112521695, 112528001, 112518705, 112520858, 112518468, 112526987, 112513481, 112517807.
  Indolepyruvate => L-Tryptophan. L-Methionine + Indolepyruvate <=> 4-Methylthio-2-oxobutanoic acid + L-Tryptophan (R12055, EC 2.6.1.-). Catalysed by aromatic aminotransferase: 112509577.
  (Indol-3-yl)acetamide => Indole-3-acetate. (Indol-3-yl)acetamide + H2O <=> Indole-3-acetate + Ammonia (R03096, EC 3.5.1.4). Catalysed by amidase: 112524081, 112527243, 112528506, 112519404, 112527731.
  Indolylmethylthiohydroximate => Indolylmethyl-desulfoglucosinolate. Indolylmethylthiohydroximate + UDP-glucose <=> Indolylmethyl-desulfoglucosinolate + UDP (R08164, EC 2.4.1.195). Catalysed by N-hydroxythioamide S-beta-glucosyltransferase: 112528495.
  L-Tryptophan => Indolepyruvate. L-Tryptophan + Pyruvate <=> Indolepyruvate + L-Alanine (R10180, EC 2.6.1.99). Catalysed by L-tryptophan---pyruvate aminotransferase: 112509490, 112501486.
  2-Oxoadipate => Glutaryl-CoA. 2-Oxoadipate + CoA + NAD+ <=> Glutaryl-CoA + CO2 + NADH + H+ (R01933, EC 1.2.1.-). Catalysed by dihydrolipoyl dehydrogenase: LOC112503495 (112503495), LOC112507058 (112507058), LOC112520783 (112520783); 2-oxoglutarate dehydrogenase E2 component (dihydrolipoamide succinyltransferase): 112500353, 112521565.
  Crotonoyl-CoA => (S)-3-Hydroxybutanoyl-CoA. (S)-3-Hydroxybutanoyl-CoA <=> Crotonoyl-CoA + H2O (R03026, EC 4.2.1.17). Catalysed by enoyl-CoA hydratase: 112519175.
  Acetoacetyl-CoA => Acetyl-CoA. 2 Acetyl-CoA <=> CoA + Acetoacetyl-CoA (R00238, EC 2.3.1.9). Catalysed by acetyl-CoA C-acetyltransferase: 112502041, 112506488, 112516590.
  5-Hydroxykynurenine => 5-Hydroxykynurenamine. 5-Hydroxykynurenamine + CO2 <=> 5-Hydroxykynurenine (R04909, EC 4.1.1.28). Catalysed by aromatic-L-amino-acid/L-tryptophan decarboxylase: 112520219, 112520220, 112512074, 112525584.
  5-Hydroxyindoleacetaldehyde => 5-Hydroxyindoleacetate. 5-Hydroxyindoleacetaldehyde + NAD+ + H2O <=> 5-Hydroxyindoleacetate + H+ + NADH (R04903, EC 1.2.1.3). Catalysed by aldehyde dehydrogenase (NAD+): 112509698, 112502786, 112514659, 112515883, 112511498, 112510787, 112512809, 112520952, 112515215, 112519319; aldehyde dehydrogenase family 7 member A1: 112516483.

## Modules complete in this genome
  Melatonin biosynthesis, plants, tryptophan => serotonin => melatonin (M00936)
